# Protein homeostasis > proteolysis > serine-type peptidase activities > mitochondrion Clp-type protease complex

Organism: Cardamine hirsuta
Source: MapMan bin assignment (PLAZA 5.0)

Protein homeostasis > proteolysis > serine-type peptidase activities > mitochondrion Clp-type protease complex > proteolytic component ClpP2 (1):
- CARHR012700

Protein homeostasis > proteolysis > serine-type peptidase activities > mitochondrion Clp-type protease complex > chaperone component ClpX (3):
- CARHR032740
- CARHR258860
- CARHR266480

Identifier: 19.4.2.8
Parent bin: Protein homeostasis > proteolysis > serine-type peptidase activities
Child terms with annotated genes: Protein homeostasis > proteolysis > serine-type peptidase activities > mitochondrion Clp-type protease complex > proteolytic component ClpP2 (1); Protein homeostasis > proteolysis > serine-type peptidase activities > mitochondrion Clp-type protease complex > chaperone component ClpX (3)
